Ribosome - Anaerocellum danielii
KEGG pathway cdan03010
Organism: Anaerocellum danielii (Prokaryotes > Bacteria > other Bacillota > Anaerocellum)
Derived from the reference map by orthology, which does not show that the pathway is active here.
Class: Genetic Information Processing > Translation

Genes
* SOJ16_000343: 16S ribosomal RNA [K01977]
* SOJ16_001690: 16S ribosomal RNA [K01977]
* SOJ16_002552: 16S ribosomal RNA [K01977]
* SOJ16_000346: 23S ribosomal RNA [K01980]
* SOJ16_001687: 23S ribosomal RNA [K01980]
* SOJ16_002551: 23S ribosomal RNA [K01980]
* rrf (SOJ16_000347): 5S ribosomal RNA [K01985]
* rrf (SOJ16_001686): 5S ribosomal RNA [K01985]
* rrf (SOJ16_002550): 5S ribosomal RNA [K01985]
* ispH (SOJ16_001284): 4-hydroxy-3-methylbut-2-enyl diphosphate reductase [K02945]
* SOJ16_002076: S1 RNA-binding domain-containing protein [K02945]
* rpsB (SOJ16_001816): 30S ribosomal protein S2 [K02967]
* rpsC (SOJ16_001736): 30S ribosomal protein S3 [K02982]
* rpsD (SOJ16_001715): 30S ribosomal protein S4 [K02986]
* rpsE (SOJ16_001725): 30S ribosomal protein S5 [K02988]
* rpsF (SOJ16_002212): 30S ribosomal protein S6 [K02990]
* rpsG (SOJ16_000802): 30S ribosomal protein S7 [K02992]
* rpsH (SOJ16_001728): 30S ribosomal protein S8 [K02994]
* rpsI (SOJ16_002169): 30S ribosomal protein S9 [K02996]
* rpsJ (SOJ16_001743): 30S ribosomal protein S10 [K02946]
* rpsK (SOJ16_001716): 30S ribosomal protein S11 [K02948]
* rpsL (SOJ16_000801): 30S ribosomal protein S12 [K02950]
* rpsM (SOJ16_001717): 30S ribosomal protein S13 [K02952]
* SOJ16_001729: type Z 30S ribosomal protein S14 [K02954]
* rpsO (SOJ16_001008): 30S ribosomal protein S15 [K02956]
* rpsP (SOJ16_000931): 30S ribosomal protein S16 [K02959]
* rpsQ (SOJ16_001733): 30S ribosomal protein S17 [K02961]
* rpsR (SOJ16_002210): 30S ribosomal protein S18 [K02963]
* rpsS (SOJ16_001738): 30S ribosomal protein S19 [K02965]
* rpsT (SOJ16_001912): 30S ribosomal protein S20 [K02968]
* rpsU (SOJ16_001224): 30S ribosomal protein S21 [K02970]
* rplA (SOJ16_001503): 50S ribosomal protein L1 [K02863]
* rplC (SOJ16_001742): 50S ribosomal protein L3 [K02906]
* rplD (SOJ16_001741): 50S ribosomal protein L4 [K02926]
* rplE (SOJ16_001730): 50S ribosomal protein L5 [K02931]
* rplF (SOJ16_001727): 50S ribosomal protein L6 [K02933]
* SOJ16_000800: ribosomal L7Ae/L30e/S12e/Gadd45 family protein [K07590]
* rplI (SOJ16_000880): 50S ribosomal protein L9 [K02939]
* rplJ (SOJ16_001502): 50S ribosomal protein L10 [K02864]
* rplK (SOJ16_001504): 50S ribosomal protein L11 [K02867]
* rplL (SOJ16_001501): 50S ribosomal protein L7/L12 [K02935]
* rplM (SOJ16_002170): 50S ribosomal protein L13 [K02871]
* rplN (SOJ16_001732): 50S ribosomal protein L14 [K02874]
* rplO (SOJ16_001724): 50S ribosomal protein L15 [K02876]
* rplP (SOJ16_001735): 50S ribosomal protein L16 [K02878]
* rplQ (SOJ16_001713): 50S ribosomal protein L17 [K02879]
* rplR (SOJ16_001726): 50S ribosomal protein L18 [K02881]
* rplS (SOJ16_000935): 50S ribosomal protein L19 [K02884]
* rplT (SOJ16_001163): 50S ribosomal protein L20 [K02887]
* rplU (SOJ16_001066): 50S ribosomal protein L21 [K02888]
* rplV (SOJ16_001737): 50S ribosomal protein L22 [K02890]
* rplW (SOJ16_001740): 50S ribosomal protein L23 [K02892]
* rplX (SOJ16_001731): 50S ribosomal protein L24 [K02895]
* SOJ16_001204: 50S ribosomal protein L25/general stress protein Ctc [K02897]
* rpmA (SOJ16_001068): 50S ribosomal protein L27 [K02899]
* rpmB (SOJ16_002320): 50S ribosomal protein L28 [K02902]
* rpmC (SOJ16_001734): 50S ribosomal protein L29 [K02904]
* rpmE (SOJ16_001020): 50S ribosomal protein L31 [K02909]
* rpmF (SOJ16_001215): 50S ribosomal protein L32 [K02911]
* rpmG (SOJ16_001507): 50S ribosomal protein L33 [K02913]
* rpmH (SOJ16_002757): 50S ribosomal protein L34 [K02914]
* rpmI (SOJ16_001162): 50S ribosomal protein L35 [K02916]
* rpmJ (SOJ16_001718): 50S ribosomal protein L36 [K02919]
